Ubiquinone and other terpenoid-quinone biosynthesis - Drosophila hydei
KEGG pathway dhe00130
Organism: Drosophila hydei (Eukaryotes > Animals > Insects > Diptera)
Projected from a reference pathway through KEGG orthologs, so not all of it need apply to this organism.
Class: Metabolism > Metabolism of cofactors and vitamins

[Ubiquinone biosynthesis, eukaryotes, 4-hydroxybenzoate + polyprenyl-PP => ubiquinone (module M00128, complete in this genome)]
(1) 4-Hydroxybenzoate + all-trans-Polyprenyl diphosphate => 4-Hydroxy-3-polyprenylbenzoate. all-trans-Polyprenyl diphosphate + 4-Hydroxybenzoate <=> 4-Hydroxy-3-polyprenylbenzoate + Diphosphate (R05000, EC 2.5.1.39). Catalysed by 4-hydroxybenzoate polyprenyltransferase: Coq2 (111602735).
(2) 4-Hydroxy-3-polyprenylbenzoate => 3,4-Dihydroxy-5-polyprenylbenzoate. 4-Hydroxy-3-polyprenylbenzoate + 2 Reduced [2Fe-2S] ferredoxin + Oxygen + 2 H+ <=> 3,4-Dihydroxy-5-polyprenylbenzoate + 2 Oxidized [2Fe-2S] ferredoxin + H2O (R08770, EC 1.14.15.45). Catalysed by 4-hydroxy-3-polyprenylbenzoate 5-hydroxylase / 2-methoxy-6-polyprenylphenol 4-hydroxylase: Coq6 (111599199).
(3) 3,4-Dihydroxy-5-polyprenylbenzoate => 3-Methoxy-4-hydroxy-5-polyprenylbenzoate. 3,4-Dihydroxy-5-polyprenylbenzoate + S-Adenosyl-L-methionine <=> 3-Methoxy-4-hydroxy-5-polyprenylbenzoate + S-Adenosyl-L-homocysteine (R08771, EC 2.1.1.114). Catalysed by polyprenyldihydroxybenzoate methyltransferase / 3-demethylubiquinol 3-O-methyltransferase: Coq3 (111595821).
(4) 3-Methoxy-4-hydroxy-5-polyprenylbenzoate => 2-Polyprenyl-6-methoxyphenol. 3-Methoxy-4-hydroxy-5-polyprenylbenzoate <=> 2-Polyprenyl-6-methoxyphenol + CO2 (R08772, EC 4.1.1.130). Catalysed by 4-hydroxy-3-methoxy-5-polyprenylbenzoate decarboxylase: Coq4 (111594887).
(5) 2-Polyprenyl-6-methoxyphenol => 2-Methoxy-6-all-trans-polyprenyl-1,4-benzoquinol. 2-Polyprenyl-6-methoxyphenol + 2 Reduced [2Fe-2S] ferredoxin + Oxygen + 2 H+ <=> 2-Methoxy-6-all-trans-polyprenyl-1,4-benzoquinol + 2 Oxidized [2Fe-2S] ferredoxin + H2O (R13426, EC 1.14.15.46). Catalysed by 4-hydroxy-3-polyprenylbenzoate 5-hydroxylase / 2-methoxy-6-polyprenylphenol 4-hydroxylase: Coq6.
(6) 2-Methoxy-6-all-trans-polyprenyl-1,4-benzoquinol => 5-Methoxy-2-methyl-3-(all-trans-polyprenyl)benzene-1,4-diol. S-Adenosyl-L-methionine + 2-Methoxy-6-all-trans-polyprenyl-1,4-benzoquinol <=> S-Adenosyl-L-homocysteine + 5-Methoxy-2-methyl-3-(all-trans-polyprenyl)benzene-1,4-diol (R09737, EC 2.1.1.201). Catalysed by 2-methoxy-6-polyprenyl-1,4-benzoquinol methylase: Coq5 (111596477), 115482981.
(7) 5-Methoxy-2-methyl-3-(all-trans-polyprenyl)benzene-1,4-diol <=> 2-Polyprenyl-3-methyl-6-methoxy-1,4-benzoquinone. Reaction R13456. No gene is listed for this step.
(8) 2-Polyprenyl-3-methyl-6-methoxy-1,4-benzoquinone => 2-Polyprenyl-3-methyl-5-hydroxy-6-methoxy-1,4-benzoquinone. 2-Polyprenyl-3-methyl-6-methoxy-1,4-benzoquinone + NADH + Oxygen <=> 2-Polyprenyl-3-methyl-5-hydroxy-6-methoxy-1,4-benzoquinone + NAD+ + H2O (R13408, EC 1.14.13.253). Catalysed by 3-demethoxyubiquinone 3-hydroxylase (NADH): Coq7 (111598879).
(9) 2-Polyprenyl-3-methyl-5-hydroxy-6-methoxy-1,4-benzoquinone <=> Ubiquinone. 2-Polyprenyl-3-methyl-5-hydroxy-6-methoxy-1,4-benzoquinone + S-Adenosyl-L-methionine <=> Ubiquinone + S-Adenosyl-L-homocysteine (R08781, EC 2.1.1.64). Catalysed by polyprenyldihydroxybenzoate methyltransferase / 3-demethylubiquinol 3-O-methyltransferase: Coq3.

[Further reactions]
* 5-Methoxy-2-methyl-3-(all-trans-polyprenyl)benzene-1,4-diol => 3-Demethylubiquinol. 5-Methoxy-2-methyl-3-(all-trans-polyprenyl)benzene-1,4-diol + Reduced acceptor + Oxygen <=> 3-Demethylubiquinol + Acceptor + H2O (R12067, EC 1.14.99.60). Catalysed by 3-demethoxyubiquinol 3-hydroxylase: Coq7.
* Phylloquinol => Vitamin K1 epoxide. Gla protein + Vitamin K1 epoxide + H2O <=> Gla protein precursor + Phylloquinol + CO2 + Oxygen (R05144, EC 4.1.1.90). Catalysed by vitamin K-dependent gamma-carboxylase: 111602887.
* Vitamin K1 epoxide => Phylloquinone. Phylloquinone + Oxidized dithiothreitol + H2O <=> Vitamin K1 epoxide + Dithiothreitol (R03511, EC 1.17.4.4). Catalysed by vitamin-K-epoxide reductase (warfarin-sensitive): Vkor (111594945).
* Links 2-Polyprenyl-3-methyl-6-methoxy-1,4-benzoquinone and 2-Polyprenyl-3-methyl-5-hydroxy-6-methoxy-1,4-benzoquinone. 2-Polyprenyl-3-methyl-6-methoxy-1,4-benzoquinone + Reduced acceptor + Oxygen <=> 2-Polyprenyl-3-methyl-5-hydroxy-6-methoxy-1,4-benzoquinone + Acceptor + H2O (R08775, EC 1.14.13.-). Catalysed by 3-demethoxyubiquinol 3-hydroxylase: Coq7.
* Menaquinol => 2,3-Epoxymenaquinone. 2,3-Epoxymenaquinone + Gla protein + H2O <=> Menaquinol + Gla protein precursor + CO2 + Oxygen (R09991, EC 4.1.1.90). Catalysed by vitamin K-dependent gamma-carboxylase: 111602887.
* 2,3-Epoxymenaquinone => Menaquinone. 2,3-Epoxymenaquinone + Dithiothreitol <=> Menaquinone + Oxidized dithiothreitol + H2O (R09992, EC 1.17.4.4). Catalysed by vitamin-K-epoxide reductase (warfarin-sensitive): Vkor.
* L-Tyrosine => 3-(4-Hydroxyphenyl)pyruvate. L-Tyrosine + 2-Oxoglutarate <=> 3-(4-Hydroxyphenyl)pyruvate + L-Glutamate (R00734, EC 2.6.1.5). Catalysed by tyrosine aminotransferase: Tat (111593010).
* 3-(4-Hydroxyphenyl)pyruvate => Homogentisate. 3-(4-Hydroxyphenyl)pyruvate + Oxygen <=> Homogentisate + CO2 (R02521, EC 1.13.11.27). Catalysed by 4-hydroxyphenylpyruvate dioxygenase: 111596657.
* 4-Coumarate => p-Coumaroyl-CoA. ATP + 4-Coumarate + CoA <=> AMP + Diphosphate + p-Coumaroyl-CoA (R01616, EC 6.2.1.12). Catalysed by 4-coumarate--CoA ligase: pdgy (111591889), 111592528, 111592898, 111593562, 111594331, 111596499, 111602576, 111604977, 115483193.
* 2-Hexaprenyl-3-methyl-5-hydroxy-6-methoxy-1,4-benzoquinone => Ubiquinone. 2-Hexaprenyl-3-methyl-5-hydroxy-6-methoxy-1,4-benzoquinone + S-Adenosyl-L-methionine <=> Ubiquinone-6 + S-Adenosyl-L-homocysteine (R02175, EC 2.1.1.64). Catalysed by polyprenyldihydroxybenzoate methyltransferase / 3-demethylubiquinol 3-O-methyltransferase: Coq3.
* S-Adenosyl-L-methionine + 3-Demethylubiquinone-9 <=> S-Adenosyl-L-homocysteine + Ubiquinone-9 (R07235, EC 2.1.1.64). Catalysed by polyprenyldihydroxybenzoate methyltransferase / 3-demethylubiquinol 3-O-methyltransferase: Coq3.
* 2-Polyprenyl-6-methoxyphenol + Oxygen <=> 2-Polyprenyl-6-methoxy-1,4-benzoquinone + H2O (R08773, EC 1.14.13.-). Catalysed by 4-hydroxy-3-polyprenylbenzoate 5-hydroxylase / 2-methoxy-6-polyprenylphenol 4-hydroxylase: Coq6.
* 2-Polyprenyl-6-methoxy-1,4-benzoquinone + S-Adenosyl-L-methionine <=> 2-Polyprenyl-3-methyl-6-methoxy-1,4-benzoquinone + S-Adenosyl-L-homocysteine (R08774). Catalysed by 2-methoxy-6-polyprenyl-1,4-benzoquinol methylase: Coq5, 115482981.

[Modules complete in this genome]
* Ubiquinone biosynthesis, eukaryotes, 4-hydroxybenzoate + polyprenyl-PP => ubiquinone (M00128)
